Guanine degradation in Ardeotis kori

Class: Purine metabolism. Proteins placed by automatic annotation (unreviewed entries).

Other members. Genes: Gda (ARDKOR_R07093, A0A7K8LG48)
